L-serine biosynthesis in Caballeronia calidae

Class: Amino-acid biosynthesis. Proteins placed by automatic annotation (unreviewed entries).

Sub-pathway: L-serine from 3-phospho-D-glycerate
Step 2 of 3: phosphoserine transaminase (EC 2.6.1.52). Genes: serC (AWB78_03454, A0A158C3X8)
  O-phospho-L-serine + 2-oxoglutarate = 3-phosphooxypyruvate + L-glutamate [RHEA:14329]
  4-(phosphooxy)-L-threonine + 2-oxoglutarate = (R)-3-hydroxy-2-oxo-4-phosphooxybutanoate + L-glutamate [RHEA:16573]
Step 3 of 3: phosphoserine phosphatase (EC 3.1.3.3). Genes: AWB78_06704 (A0A158EAW3)
  O-phospho-D-serine + H2O = D-serine + phosphate [RHEA:24873]
  O-phospho-L-serine + H2O = L-serine + phosphate [RHEA:21208]
